EMBL GEMs Lysobacter antibioticus ATCC 29479: Pentose phosphate pathway
Organism: Lysobacter antibioticus ATCC 29479
12 reactions and 12 genes.
The model file names no subsystems; reactions are grouped by the subsystem or pathway that their identifiers have in BiGG, VMH, KEGG or MetaCyc, so a group may be only a fragment of its pathway.

1. Glucose 6-phosphate dehydrogenase (G6PDH2r), EC 1.1.1.49
   D-Glucose 6-phosphate + NADP+ <-> 6-phospho-D-glucono-1,5-lactone + H+ + NADPH  (cytosol)
   Genes: WP_057970639.1 or WP_057970988.1

2. 6-phosphogluconolactonase (PGL), EC 3.1.1.31
   6-phospho-D-glucono-1,5-lactone + H2O -> 6-Phospho-D-gluconate + H+  (cytosol)
   Genes: WP_057971590.1 or WP_082638957.1

3. 6-phosphogluconate dehydratase (EDD), EC 4.2.1.12
   6-Phospho-D-gluconate -> 2-Dehydro-3-deoxy-D-gluconate 6-phosphate + H2O  (cytosol)
   Genes: WP_057919538.1

4. 2-dehydro-3-deoxy-phosphogluconate aldolase (EDA), EC 4.1.2.55
   2-Dehydro-3-deoxy-D-gluconate 6-phosphate -> Glyceraldehyde 3-phosphate + Pyruvate  (cytosol)
   Genes: WP_057970641.1

5. Transaldolase (TALA), EC 2.2.1.2
   Glyceraldehyde 3-phosphate + Sedoheptulose 7-phosphate <-> D-Erythrose 4-phosphate + D-Fructose 6-phosphate  (cytosol)
   Genes: WP_057972435.1

6. Transketolase (TKT2), EC 2.2.1.1
   D-Erythrose 4-phosphate + D-Xylulose 5-phosphate <-> D-Fructose 6-phosphate + Glyceraldehyde 3-phosphate  (cytosol)
   Genes: WP_057919041.1

7. Transketolase (TKT1), EC 2.2.1.1
   Alpha-D-Ribose 5-phosphate + D-Xylulose 5-phosphate <-> Glyceraldehyde 3-phosphate + Sedoheptulose 7-phosphate  (cytosol)
   Genes: WP_057919041.1

8. Phosphogluconate dehydrogenase (GND), EC 1.1.1.44
   6-Phospho-D-gluconate + NADP+ -> CO2 + NADPH + D-Ribulose 5-phosphate  (cytosol)
   Genes: WP_057971938.1

9. Ribulose 5-phosphate 3-epimerase (RPE), EC 5.1.3.1
   D-Ribulose 5-phosphate <-> D-Xylulose 5-phosphate  (cytosol)
   Genes: WP_057916834.1

10. Ribose-5-phosphate isomerase (RPI), EC 5.3.1.6
   Alpha-D-Ribose 5-phosphate <-> D-Ribulose 5-phosphate  (cytosol)
   Genes: WP_057972478.1

11. Glucose 6 phosphate isomerase (G6PI), EC 5.3.1.9
   D-Glucose 6-phosphate <-> Beta D glucose 6 phosphate  (cytosol)
   Genes: WP_082638341.1

12. Beta-D-Glucose-6-phosphate NADP+ 1-oxoreductase (G6PBDH), EC 1.1.1.49
   NADP+ + Beta D glucose 6 phosphate -> 6-phospho-D-glucono-1,5-lactone + H+ + NADPH  (cytosol)
   Genes: WP_057970639.1 or WP_057970988.1